Lipid metabolism > fatty acid metabolism > plastidial fatty acid synthase (ptFAS) system > termination of fatty acid chains
Spirodela polyrhiza, MapMan bin assignment (MapMan store resource 545)

Identifier: 5.1.4.7
Parent bin: Lipid metabolism > fatty acid metabolism > plastidial fatty acid synthase (ptFAS) system
Child terms with annotated genes: Lipid metabolism > fatty acid metabolism > plastidial fatty acid synthase (ptFAS) system > termination of fatty acid chains > oleoyl-ACP thioesterase (FATA) (2); Lipid metabolism > fatty acid metabolism > plastidial fatty acid synthase (ptFAS) system > termination of fatty acid chains > palmitoyl-ACP thioesterase (FATB) (2)

Lipid metabolism > fatty acid metabolism > plastidial fatty acid synthase (ptFAS) system > termination of fatty acid chains > oleoyl-ACP thioesterase (FATA) (2):
spipo7g0045800, spipo4g0050900

Lipid metabolism > fatty acid metabolism > plastidial fatty acid synthase (ptFAS) system > termination of fatty acid chains > palmitoyl-ACP thioesterase (FATB) (2):
- spipo27g0017100
- spipo21g0008900
